L-arginine biosynthesis in Jacana jacana

Class: Amino-acid biosynthesis. Proteins placed by automatic annotation (unreviewed entries).

Sub-pathway: L-arginine from L-ornithine and carbamoyl phosphate
Step 2 of 3: argininosuccinate synthase (EC 6.3.4.5). Genes: Ass1 (JACJAC_R08252, A0A7L2Z6A5)
  L-citrulline + L-aspartate + ATP = 2-(N(omega)-L-arginino)succinate + AMP + diphosphate + H(+) [RHEA:10932]
